Lysine biosynthesis in Abyssibius alkaniclasticus 960558

Genome GCF_020447305.1 (Alphaproteobacteria); 10 of 12 orthologous groups present.

- MetL1, Aspartate kinase (COG0527; EC 2.7.2.4): LGT41_RS06460 (WP_274129297.1, 417 aa)
- Asd, Aspartate-semialdehyde dehydrogenase (COG0136; EC 1.2.1.11): LGT41_RS03880 (WP_274128722.1, 340 aa)
- DapA, 4-hydroxy-tetrahydrodipicolinate synthase (COG0329; EC 4.3.3.7): LGT41_RS05670 (WP_274129139.1, 320 aa), LGT41_RS06005 (WP_274129207.1, 291 aa), LGT41_RS06020 (WP_274129210.1, 303 aa), LGT41_RS10745 (WP_274126882.1, 303 aa)
- DapB, 4-hydroxy-tetrahydrodipicolinate reductase (COG0289; EC 1.17.1.8): LGT41_RS04725 (WP_274128929.1, 271 aa)
- DapD, Tetrahydrodipicolinate N-succinyltransferase (COG2171; EC 2.3.1.117): LGT41_RS07645 (WP_274129529.1, 275 aa)
- AbgB, N-acetyldiaminopimelate deacetylase (COG1473; EC 3.5.1.47): LGT41_RS00145 (WP_274127961.1, 386 aa), LGT41_RS09710 (WP_274126679.1, 387 aa), LGT41_RS13475 (WP_274127423.1, 388 aa)
- DapF, Diaminopimelate epimerase (COG0253; EC 5.1.1.7): LGT41_RS07240 (WP_274129447.1, 277 aa)
- LysA, Diaminopimelate decarboxylase (COG0019; EC 4.1.1.20): LGT41_RS00655 (WP_274128067.1, 422 aa), LGT41_RS01060 (WP_274128148.1, 391 aa), LGT41_RS08430 (WP_274126430.1, 393 aa)
- ARO8, 2-aminoadipate aminotransferase (COG1167; EC 2.6.1.39): LGT41_RS07730 (WP_274129550.1, 487 aa), LGT41_RS11200 (WP_274126970.1, 507 aa)
- LysX, LysW-2-aminoadipate ligase (COG0189; EC 6.3.2.43): LGT41_RS00150 (WP_274127962.1, 313 aa)
Not found in this genome: Lys2b (COG3320), Saccharopine reductase (COG1748)
